Organism: Sulfobacillus harzensis. Proteins placed by automatic annotation (unreviewed entries).

Sub-pathway: FMN from riboflavin (ATP route)
Step 1 of 1: riboflavin kinase (EC 2.7.1.26); FAD synthase (EC 2.7.7.2). Genes: HIJ39_05650 (A0A7Y0L260)
  riboflavin + ATP = FMN + ADP + H(+) [RHEA:14357]
  FMN + ATP + H(+) = FAD + diphosphate [RHEA:17237]

Pathway: FMN biosynthesis (cofactor biosynthesis) in Sulfobacillus harzensis.
